Transferases: transferring aldehyde or ketonic groups (EC 2.2) in the metabolic network seed_Seed224308_1 of Bacillus subtilis (strain 168)

- 2-succinyl-5-enolpyruvyl-6-hydroxy-3-cyclohexene-1-carboxylate synthase (rxn11702): 2-oxoglutarate + H(+) + isochorismate => CO2 + 5-enolpyruvoyl-6-hydroxy-2-succinyl-cyclohex-3-ene-1-carboxylate [cytoplasm]. Genes: peg.3085. EC 2.2.1.9
- (S)-2-Aceto-2-hydroxybutanoate pyruvate-lyase (carboxylating) (rxn03194): 2-oxobutanoate + 2-(1-hydroxyethyl)thiamine diphosphate <=> thiamine diphosphate + (S)-2-ethyl-2-hydroxy-3-oxobutanoate [cytoplasm]. Genes: peg.2833 and peg.2834. EC 2.2.1.6
- Sedoheptulose-7-phosphate:D-glyceraldehyde-3-phosphate glycolaldehyde transferase (rxn01200): alpha-D-ribofuranose 5-phosphate + D-xylulose 5-phosphate <=> D-glyceraldehyde 3-phosphate + 2 H(+) + D-sedoheptulose 7-phosphate [cytoplasm]. Genes: peg.1793. EC 2.2.1.1
- 2-Acetolactate pyruvate-lyase (carboxylating) (rxn02185): (2S)-2-acetolactate + thiamine diphosphate <=> 2-(1-hydroxyethyl)thiamine diphosphate + pyruvate [cytoplasm]. Genes: (peg.2833 and peg.2834) or peg.3608. EC 2.2.1.6
- D-Fructose 6-phosphate:D-glyceraldehyde-3-phosphate glycolaldehyde transferase (rxn00785): beta-D-fructose 6-phosphate + D-glyceraldehyde 3-phosphate <=> D-xylulose 5-phosphate + D-erythrose 4-phosphate [cytoplasm]. Genes: peg.1793. EC 2.2.1.1
- sedoheptulose-7-phosphate:D-glyceraldehyde-3-phosphate glyceronetransferase (rxn01333): beta-D-fructose 6-phosphate + D-erythrose 4-phosphate <=> D-glyceraldehyde 3-phosphate + D-sedoheptulose 7-phosphate [cytoplasm]. Genes: peg.3718. EC 2.2.1.2
- 1-Deoxy-D-xylulose-5-phosphate pyruvate-lyase (carboxylating) (rxn03909): D-glyceraldehyde 3-phosphate + H(+) + pyruvate => CO2 + 1-deoxy-D-xylulose 5-phosphate [cytoplasm]. Genes: peg.2431. EC 2.2.1.7
